Organism: Odoribacter splanchnicus DSM 20712. Proteins placed by automatic annotation (unreviewed entries).

Member: D-alanine--D-alanine ligase (EC 6.3.2.4). Genes: ddl (Odosp_3288, F9Z9I0)
  2 D-alanine + ATP = D-alanyl-D-alanine + ADP + phosphate + H(+) [RHEA:11224]
Member: UDP-N-acetylmuramate dehydrogenase (EC 1.3.1.98). Genes: murB (Odosp_3524, F9ZBU6)
  UDP-N-acetyl-alpha-D-muramate + NADP(+) = UDP-N-acetyl-3-O-(1-carboxyvinyl)-alpha-D-glucosamine + NADPH + H(+) [RHEA:12248]
Member: glutamate racemase (EC 5.1.1.3). Genes: murI (Odosp_2148, F9Z9D8)
  L-glutamate = D-glutamate [RHEA:12813]
Member: UDP-N-acetylmuramoyl-L-alanine--D-glutamate ligase (EC 6.3.2.9). Genes: murD (Odosp_1349, F9Z305)
  UDP-N-acetyl-alpha-D-muramoyl-L-alanine + D-glutamate + ATP = UDP-N-acetyl-alpha-D-muramoyl-L-alanyl-D-glutamate + ADP + phosphate + H(+) [RHEA:16429]
Member: UDP-N-acetylglucosamine 1-carboxyvinyltransferase (EC 2.5.1.7). Genes: murA (Odosp_3104, F9Z7Q1)
  phosphoenolpyruvate + UDP-N-acetyl-alpha-D-glucosamine = UDP-N-acetyl-3-O-(1-carboxyvinyl)-alpha-D-glucosamine + phosphate [RHEA:18681]
Member: UDP-N-acetylmuramate--L-alanine ligase (EC 6.3.2.8). Genes: murC (Odosp_1346, F9Z302)
  UDP-N-acetyl-alpha-D-muramate + L-alanine + ATP = UDP-N-acetyl-alpha-D-muramoyl-L-alanine + ADP + phosphate + H(+) [RHEA:23372]
Member: UDP-N-acetylmuramoyl-L-alanyl-D-glutamate--2,6-diaminopimelate ligase (EC 6.3.2.13). Genes: murE (Odosp_1351, F9Z307)
  UDP-N-acetyl-alpha-D-muramoyl-L-alanyl-D-glutamate + meso-2,6-diaminopimelate + ATP = UDP-N-acetyl-alpha-D-muramoyl-L-alanyl-gamma-D-glutamyl-meso-2,6-diaminopimelate + ADP + phosphate + H(+) [RHEA:23676]
Member: UDP-N-acetylmuramoyl-tripeptide--D-alanyl-D-alanine ligase (EC 6.3.2.10). Genes: murF (Odosp_2176, F9Z9V4)
  D-alanyl-D-alanine + UDP-N-acetyl-alpha-D-muramoyl-L-alanyl-gamma-D-glutamyl-meso-2,6-diaminopimelate + ATP = UDP-N-acetyl-alpha-D-muramoyl-L-alanyl-gamma-D-glutamyl-meso-2,6-diaminopimeloyl-D-alanyl-D-alanine + ADP + phosphate + H(+) [RHEA:28374]
Member: phospho-N-acetylmuramoyl-pentapeptide-transferase (EC 2.7.8.13). Genes: mraY (Odosp_1350, F9Z306)
  UDP-N-acetyl-alpha-D-muramoyl-L-alanyl-gamma-D-glutamyl-meso-2,6-diaminopimeloyl-D-alanyl-D-alanine + di-trans,octa-cis-undecaprenyl phosphate = di-trans,octa-cis-undecaprenyl diphospho-N-acetyl-alpha-D-muramoyl-L-alanyl-D-glutamyl-meso-2,6-diaminopimeloyl-D-alanyl-D-alanine + UMP [RHEA:28386]
Member: undecaprenyldiphospho-muramoylpentapeptide beta-N-acetylglucosaminyltransferase (EC 2.4.1.227). Genes: murG (Odosp_1347, F9Z303)
  di-trans,octa-cis-undecaprenyl diphospho-N-acetyl-alpha-D-muramoyl-L-alanyl-D-glutamyl-meso-2,6-diaminopimeloyl-D-alanyl-D-alanine + UDP-N-acetyl-alpha-D-glucosamine = di-trans,octa-cis-undecaprenyl diphospho-[N-acetyl-alpha-D-glucosaminyl-(1->4)]-N-acetyl-alpha-D-muramoyl-L-alanyl-D-glutamyl-meso-2,6-diaminopimeloyl-D-alanyl-D-alanine + UDP + H(+) [RHEA:31227]
Other members. Genes: Odosp_2585 (F9Z3B7)

Pathway: peptidoglycan biosynthesis (cell wall biogenesis) in Odoribacter splanchnicus DSM 20712.
